A KEGG organism pathway
Organism: Methanohalophilus portucalensis (Prokaryotes > Archaea > Methanobacteriota > Methanohalophilus)
The steps and any description are KEGG's general ones. This genome's genes are matched to them by orthology.

[Reaction sequence 1 (genes listed for only part of it)]
1. GTP => 2,5-Diamino-6-(5-phospho-D-ribosylamino)pyrimidin-4(3H)-one. Reaction R00425. No gene is listed for this step.
2. 2,5-Diamino-6-(5-phospho-D-ribosylamino)pyrimidin-4(3H)-one => 2,5-Diamino-6-(5-phospho-D-ribitylamino)pyrimidin-4(3H)-one. 2,5-Diamino-6-(5-phospho-D-ribosylamino)pyrimidin-4(3H)-one + NADH + H+ <=> 2,5-Diamino-6-(5-phospho-D-ribitylamino)pyrimidin-4(3H)-one + NAD+ (R09375, EC 1.1.1.302). Catalysed by 2,5-diamino-6-(ribosylamino)-4(3H)-pyrimidinone 5'-phosphate reductase: BKM01_02495. Alternatively: 2,5-Diamino-6-(5-phospho-D-ribosylamino)pyrimidin-4(3H)-one + NADPH + H+ <=> 2,5-Diamino-6-(5-phospho-D-ribitylamino)pyrimidin-4(3H)-one + NADP+ (R09376, EC 1.1.1.302). Catalysed by 2,5-diamino-6-(ribosylamino)-4(3H)-pyrimidinone 5'-phosphate reductase: BKM01_02495.
3. 2,5-Diamino-6-(5-phospho-D-ribitylamino)pyrimidin-4(3H)-one => 5-Amino-6-(5'-phospho-D-ribitylamino)uracil. Reaction R09377. No gene is listed for this step.
4. 5-Amino-6-(5'-phospho-D-ribitylamino)uracil => 5-Amino-6-(1-D-ribitylamino)uracil. Reaction R07280. No gene is listed for this step.
5. New starting compound: D-Ribulose 5-phosphate => L-3,4-Dihydroxybutan-2-one 4-phosphate. D-Ribulose 5-phosphate <=> L-3,4-Dihydroxybutan-2-one 4-phosphate + Formate (R07281, EC 4.1.99.12). Catalysed by 3,4-dihydroxy 2-butanone 4-phosphate synthase: BKM01_10385.
6. 5-Amino-6-(1-D-ribitylamino)uracil + L-3,4-Dihydroxybutan-2-one 4-phosphate => 6,7-Dimethyl-8-(D-ribityl)lumazine. 5-Amino-6-(1-D-ribitylamino)uracil + L-3,4-Dihydroxybutan-2-one 4-phosphate <=> 6,7-Dimethyl-8-(D-ribityl)lumazine + 2 H2O + Orthophosphate (R04457, EC 2.5.1.78). Catalysed by 6,7-dimethyl-8-ribityllumazine synthase: BKM01_04080.
7. 6,7-Dimethyl-8-(D-ribityl)lumazine => Riboflavin. 2 6,7-Dimethyl-8-(D-ribityl)lumazine <=> Riboflavin + 5-Amino-6-(1-D-ribitylamino)uracil (R00066, EC 2.5.1.9). Catalysed by riboflavin synthase: BKM01_04075.
8. Riboflavin => FMN. Reaction R00549. No gene is listed for this step.
9. FMN => FAD. ATP + FMN <=> Diphosphate + FAD (R00161, EC 2.7.7.2). Catalysed by FAD synthetase: BKM01_04090.

[Further reactions]
* Riboflavin => FMN. CTP + Riboflavin <=> CDP + FMN (R08574, EC 2.7.1.161). Catalysed by riboflavin kinase, archaea type: BKM01_10390.
* Dimethylallyl phosphate + Reduced FMN => Prenylated FMNH2. Dimethylallyl phosphate + Reduced FMN <=> Prenylated FMNH2 + Orthophosphate (R11225, EC 2.5.1.129). Catalysed by flavin prenyltransferase: BKM01_01175.
* Prenol => Dimethylallyl phosphate. Prenol + ATP <=> Dimethylallyl phosphate + ADP (R12897, EC 2.7.1.-). Catalysed by hydroxyethylthiazole kinase: BKM01_08710.

Name of this pathway: Riboflavin metabolism - Methanohalophilus portucalensis
KEGG pathway mpot00740
Class: Metabolism > Metabolism of cofactors and vitamins
